Organism: Lotus japonicus
Source: MapMan bin assignment (PLAZA 5.0)

Genes assigned to this bin (2):
- Lj1g0025812
- Lj6g0009605

MapMan bin: Vesicle trafficking > post-Golgi trafficking > vesicle tethering > RAB-GTPase activities > B-class RAB GTPase
Identifier: 22.3.4.1.2
Parent bin: Vesicle trafficking > post-Golgi trafficking > vesicle tethering > RAB-GTPase activities
